Organism: Physcomitrium patens
Source: MapMan bin assignment (PLAZA 5.0)

FLS2-BAK1 flagellin receptor complex (6):
LOC112280019, LOC112289240, LOC112279514, LOC112285799, LOC112280930, LOC112278174

Protein kinase (3):
- LOC112273665 (serine/threonine-protein kinase BSK1)
- LOC112275529 (serine/threonine-protein kinase BSK1)
- LOC112275080 (serine/threonine-protein kinase BSK5)

MapMan bin: External stimuli response > pathogen > pattern-triggered immunity (PTI) network > bacterial elicitor response
Identifier: 26.9.1.1
Parent bin: External stimuli response > pathogen > pattern-triggered immunity (PTI) network
Child terms with annotated genes: External stimuli response > pathogen > pattern-triggered immunity (PTI) network > bacterial elicitor response > FLS2-BAK1 flagellin receptor complex (6); External stimuli response > pathogen > pattern-triggered immunity (PTI) network > bacterial elicitor response > protein kinase (BSK1) (3)
